Pathway: Phosphonate and phosphinate metabolism - Brucella canis ATCC 23365
KEGG pathway bcs00440
Organism: Brucella canis ATCC 23365 (Prokaryotes > Bacteria > Alphaproteobacteria > Brucella)
The steps and any description are KEGG's general ones. This genome's genes are matched to them by orthology.
Class: Metabolism > Metabolism of other amino acids

Natural products containing carbon-phosphorous bonds, so-called C-P compounds, are derivatives of phosphonate and phosphinate with substitution of alkyl group for hydrogen of phosphorus-hydrogen bonds. C-P compounds have been found in many organisms, but only protists and bacteria, mostly Actinobacteria, have biosynthetic capacity. A common reaction in the biosynthetic pathway is C-P bond forming reaction from phosphoenolpyruvate (PEP) to phosphonopyruvate (PnPy) catalyzed by PEP phosphomutase. 2-Aminoethylphosphonate (AEP) is the most abundant C-P compound in the natural world. AEP derivatives include phosphonoprotein, phosphonoglycan, and phosphonolipid. Other known C-P compounds are bioactive substances used in medicine (antibiotics) and agriculture (herbicide) such as fosfomycin, FR-33289, rhizocticin, and bialaphos.

## Reactions
  alpha-D-Ribose 1-methylphosphonate 5-triphosphate => alpha-D-Ribose 1-methylphosphonate 5-phosphate. alpha-D-Ribose 1-methylphosphonate 5-triphosphate + H2O <=> alpha-D-Ribose 1-methylphosphonate 5-phosphate + Diphosphate (R10186, EC 3.6.1.63). Catalysed by alpha-D-ribose 1-methylphosphonate 5-triphosphate diphosphatase: phnM (BCAN_A0873).
  alpha-D-Ribose 1,2-cyclic phosphate 5-phosphate => D-Ribose 1,5-bisphosphate. alpha-D-Ribose 1,2-cyclic phosphate 5-phosphate + H2O <=> D-Ribose 1,5-bisphosphate (R10205, EC 3.1.4.55). Catalysed by phosphoribosyl 1,2-cyclic phosphate phosphodiesterase: BCAN_A1014.
